Organism: Lactuca sativa
Source: MapMan bin assignment (PLAZA 5.0)

Genes assigned to this bin (7):
Lsat_1_v5_gn_1_100060, Lsat_1_v5_gn_1_17221, Lsat_1_v5_gn_5_142820, Lsat_1_v5_gn_5_160700, Lsat_1_v5_gn_5_26560, Lsat_1_v5_gn_7_36881, Lsat_1_v5_gn_7_58561

MapMan bin: Phytohormone action > cytokinin > conjugation and degradation > cytokinin dehydrogenase
Identifier: 11.4.3.2
Parent bin: Phytohormone action > cytokinin > conjugation and degradation
